Riboflavin metabolism - Qipengyuania psychrotolerans
KEGG pathway qps00740
Organism: Qipengyuania psychrotolerans (Prokaryotes > Bacteria > Alphaproteobacteria > Qipengyuania)
Genes are placed on KEGG's reference pathway by orthology. The organism may not use every step.
Class: Metabolism > Metabolism of cofactors and vitamins

Riboflavin biosynthesis, plants and bacteria, GTP => riboflavin/FMN/FAD (module M00125, partly present)
(1) GTP => 2,5-Diamino-6-(5-phospho-D-ribosylamino)pyrimidin-4(3H)-one. GTP + 4 H2O <=> Formate + 2,5-Diamino-6-(5-phospho-D-ribosylamino)pyrimidin-4(3H)-one + 2 Orthophosphate (R00425, EC 3.5.4.25). Catalysed by GTP cyclohydrolase II: ribA (K3166_11345); 3,4-dihydroxy 2-butanone 4-phosphate synthase / GTP cyclohydrolase II: ribB (K3166_06675).
(2) 2,5-Diamino-6-(5-phospho-D-ribosylamino)pyrimidin-4(3H)-one => 5-Amino-6-(5'-phosphoribosylamino)uracil. 2,5-Diamino-6-(5-phospho-D-ribosylamino)pyrimidin-4(3H)-one + H2O <=> 5-Amino-6-(5'-phosphoribosylamino)uracil + Ammonia (R03459, EC 3.5.4.26). Catalysed by diaminohydroxyphosphoribosylaminopyrimidine deaminase / 5-amino-6-(5-phosphoribosylamino)uracil reductase: ribD (K3166_09945).
(3) 5-Amino-6-(5'-phosphoribosylamino)uracil => 5-Amino-6-(5'-phospho-D-ribitylamino)uracil. 5-Amino-6-(5'-phospho-D-ribitylamino)uracil + NADP+ <=> 5-Amino-6-(5'-phosphoribosylamino)uracil + NADPH + H+ (R03458, EC 1.1.1.193). Catalysed by diaminohydroxyphosphoribosylaminopyrimidine deaminase / 5-amino-6-(5-phosphoribosylamino)uracil reductase: ribD.
(4) 5-Amino-6-(5'-phospho-D-ribitylamino)uracil => 5-Amino-6-(1-D-ribitylamino)uracil. Reaction R07280. No gene is listed for this step.
(5) New starting compound: D-Ribulose 5-phosphate => L-3,4-Dihydroxybutan-2-one 4-phosphate. D-Ribulose 5-phosphate <=> L-3,4-Dihydroxybutan-2-one 4-phosphate + Formate (R07281, EC 4.1.99.12). Catalysed by 3,4-dihydroxy 2-butanone 4-phosphate synthase / GTP cyclohydrolase II: ribB.
(6) 5-Amino-6-(1-D-ribitylamino)uracil + L-3,4-Dihydroxybutan-2-one 4-phosphate => 6,7-Dimethyl-8-(D-ribityl)lumazine. 5-Amino-6-(1-D-ribitylamino)uracil + L-3,4-Dihydroxybutan-2-one 4-phosphate <=> 6,7-Dimethyl-8-(D-ribityl)lumazine + 2 H2O + Orthophosphate (R04457, EC 2.5.1.78). Catalysed by 6,7-dimethyl-8-ribityllumazine synthase: ribH (K3166_06680).
(7) 6,7-Dimethyl-8-(D-ribityl)lumazine => Riboflavin. 2 6,7-Dimethyl-8-(D-ribityl)lumazine <=> Riboflavin + 5-Amino-6-(1-D-ribitylamino)uracil (R00066, EC 2.5.1.9). Catalysed by riboflavin synthase: K3166_09950.
(8) Riboflavin => FMN. ATP + Riboflavin <=> ADP + FMN (R00549, EC 2.7.1.26). Catalysed by riboflavin kinase / FMN adenylyltransferase: K3166_13260.
(9) FMN => FAD. ATP + FMN <=> Diphosphate + FAD (R00161, EC 2.7.7.2). Catalysed by riboflavin kinase / FMN adenylyltransferase: K3166_13260.

Further reactions
Dimethylallyl diphosphate => Dimethylallyl phosphate. Dimethylallyl diphosphate + H2O <=> Dimethylallyl phosphate + Orthophosphate (R12896, EC 3.6.1.-). Catalysed by ADP-ribose diphosphatase: K3166_08660.
